Zymoseptoria_brevis_gca_000966595.ASM96659v1-M-810.5470989025437 (icakin/zt-temperature-prothioconazole): Riboflavin metabolism
Organism: Zymoseptoria brevis
6 reactions and 4 genes.
The model file names no subsystems; reactions are grouped by the subsystem or pathway that their identifiers have in BiGG, VMH, KEGG or MetaCyc, so a group may be only a fragment of its pathway.

reaction | equation | compartment | EC | gene rule | PMID
GTP 7.8-8.9-dihydrolase (diphosphate-forming) (3.5.4.25) | GTP(4-) + 3 water => 2,5-diamino-4-hydroxy-6-(5-phosphonatoribosylamino)pyrimidine + formate + 2 H+ + diphosphate(3-) | cytosol | 3.5.4.25 | KJX95248 | -
2,5-diamino-6-(5-phospho-D-ribitylamino)pyrimidin-4(3H)-one:NADP+ 1'-oxidoreductase (1.1.1.302) | 2,5-diamino-4-hydroxy-6-(5-phosphonatoribosylamino)pyrimidine + H+ + NADPH(4-) => 2,5-diamino-6-(1-D-ribitylamino)pyrimidin-4(3H)-one 5'-phosphate(2-) + NADP(3-) | cytosol | 1.1.1.302 | KJX94087 | -
2.5-diamino-6-(5-phospho-D-ribitylamino)pyrimidin-4(3H)-one:NAD+ 1'-oxidoreductase (1.1.1.302) | 2,5-diamino-4-hydroxy-6-(5-phosphonatoribosylamino)pyrimidine + H+ + NADH(2-) => 2,5-diamino-6-(1-D-ribitylamino)pyrimidin-4(3H)-one 5'-phosphate(2-) + NAD(1-) | cytosol | 1.1.1.302 | KJX94087 | -
D-ribulose 5-phosphate formate-lyase (L-3.4-dihydroxybutan-2-one 4-phosphate-forming) (4.1.99.12) | D-ribulose 5-phosphate => (2S)-2-hydroxy-3-oxobutyl phosphate(2-) + formate + H+ | cytosol | 4.1.99.12 | KJX93942 | -
5-amino-6-(D-ribitylamino)uracil butanedionetransferase (2.5.1.78) | 5-amino-6-(D-ribitylamino)uracil + (2S)-2-hydroxy-3-oxobutyl phosphate(2-) <=> 6,7-dimethyl-8-(1-D-ribityl)lumazine(1-) + 2 water + H+ + hydrogenphosphate | cytosol | 2.5.1.78 | - | -
6.7-Dimethyl-8-(1-D-ribityl)lumazine:6.7-dimethyl-8-(1-D-ribityl)lumazine 2.3-butanediyltransferase (2.5.1.9) | 2 6,7-dimethyl-8-(1-D-ribityl)lumazine(1-) + H+ => 5-amino-6-(D-ribitylamino)uracil + riboflavin(1-) | cytosol | 2.5.1.9 | KJY01350 | -